Organism: Metallosphaera hakonensis JCM 8857 = DSM 7519. Proteins placed by automatic annotation (unreviewed entries).

Member: archaetidylinositol phosphate synthase (EC 2.7.8.39). Genes: DFR87_08955 (A0A2U9IUR4)
  CDP-2,3-bis-O-(phytanyl)-sn-glycerol + 1D-myo-inositol 3-phosphate = saturated 1-archaetidyl-1D-myo-inositol 3-phosphate + CMP + H(+) [RHEA:36823]

Pathway: phospholipid metabolism (lipid metabolism) in Metallosphaera hakonensis JCM 8857 = DSM 7519.
